A KEGG organism pathway
Organism: Deinococcus psychrotolerans (Prokaryotes > Bacteria > Deinococcota > Deinococcus)
Genes are placed on KEGG's reference pathway by orthology. The organism may not use every step.

Reaction sequence 1 (genes listed for only part of it):
1. Propanoyl-CoA => (S)-Methylmalonyl-CoA. Reaction R01859. No gene is listed for this step.
2. (S)-Methylmalonyl-CoA <=> (R)-Methylmalonyl-CoA. (R)-Methylmalonyl-CoA <=> (S)-Methylmalonyl-CoA (R02765, EC 5.1.99.1). Catalysed by methylmalonyl-CoA/ethylmalonyl-CoA epimerase: EHF33_10275.
3. (R)-Methylmalonyl-CoA <=> Succinyl-CoA (R00833, EC 5.4.99.2). Catalysed by methylmalonyl-CoA mutase: EHF33_02375.

Further reactions:
- 3-Oxopropanoate => Acetyl-CoA. 3-Oxopropanoate + CoA + NAD+ <=> Acetyl-CoA + CO2 + NADH + H+ (R00705, EC 1.2.1.18, 1.2.1.27). Catalysed by malonate-semialdehyde dehydrogenase (acetylating) / methylmalonate-semialdehyde dehydrogenase: EHF33_16930.
- 3-Oxopropanoate => Acetyl-CoA. 3-Oxopropanoate + CoA + NADP+ <=> Acetyl-CoA + CO2 + NADPH + H+ (R00706, EC 1.2.1.18). Catalysed by malonate-semialdehyde dehydrogenase (acetylating) / methylmalonate-semialdehyde dehydrogenase: EHF33_16930.
- Propanoyl-CoA <=> Propionyladenylate. Propionyladenylate + CoA <=> AMP + Propanoyl-CoA (R00926, EC 6.2.1.1). Catalysed by acetyl-CoA synthetase: acs (EHF33_01005), EHF33_13490.
- Propionyladenylate <=> Propanoate. ATP + Propanoate <=> Diphosphate + Propionyladenylate (R01354, EC 6.2.1.1). Catalysed by acetyl-CoA synthetase: acs, EHF33_13490.
- Propanoyl phosphate <=> Propanoyl-CoA. Propanoyl-CoA + Orthophosphate <=> Propanoyl phosphate + CoA (R00921, EC 2.3.1.8). Catalysed by phosphate acetyltransferase: EHF33_01605.
- Enzyme N6-(S-propyldihydrolipoyl)lysine => Enzyme N6-(dihydrolipoyl)lysine + Propanoyl-CoA. Propanoyl-CoA + Enzyme N6-(dihydrolipoyl)lysine <=> CoA + Enzyme N6-(S-propyldihydrolipoyl)lysine (R10998, EC 2.3.1.168). Catalysed by 2-oxoisovalerate dehydrogenase E2 component (dihydrolipoyl transacylase): EHF33_17365.
- Enzyme N6-(dihydrolipoyl)lysine => Enzyme N6-(lipoyl)lysine. Enzyme N6-(dihydrolipoyl)lysine + NAD+ <=> Enzyme N6-(lipoyl)lysine + NADH + H+ (R07618, EC 1.8.1.4). Catalysed by dihydrolipoyl dehydrogenase: lpdA (EHF33_04195), lpdA (EHF33_13090).
- Propanoate <=> Propanoyl phosphate. ATP + Propanoate <=> ADP + Propanoyl phosphate (R01353, EC 2.7.2.1). Catalysed by acetate kinase: EHF33_02815.
- Propenoyl-CoA => Propanoyl-CoA. Propanoyl-CoA + NADP+ <=> Propenoyl-CoA + NADPH + H+ (R00919, EC 1.3.1.-). Catalysed by acrylyl-CoA reductase (NADPH): EHF33_06695.
- beta-Alanine <=> 3-Oxopropanoate. beta-Alanine + 2-Oxoglutarate <=> 3-Oxopropanoate + L-Glutamate (R00908, EC 2.6.1.19). Catalysed by 4-aminobutyrate aminotransferase / (S)-3-amino-2-methylpropionate transaminase / 5-aminovalerate transaminase: gabT (EHF33_15630).
- Acetyl-CoA => Malonyl-CoA. ATP + Acetyl-CoA + HCO3- <=> ADP + Orthophosphate + Malonyl-CoA (R00742, EC 6.4.1.2). Catalysed by acetyl-CoA carboxylase, biotin carboxylase subunit: accC (EHF33_01645); acetyl-CoA carboxylase carboxyl transferase subunit alpha: EHF33_09435; acetyl-CoA carboxylase carboxyl transferase subunit beta: EHF33_09440; acetyl-CoA carboxylase biotin carboxyl carrier protein: accB (EHF33_01640).
- (S)-Methylmalonate semialdehyde => Propanoyl-CoA. (S)-Methylmalonate semialdehyde + CoA + NAD+ <=> Propanoyl-CoA + CO2 + NADH + H+ (R00935, EC 1.2.1.27). Catalysed by malonate-semialdehyde dehydrogenase (acetylating) / methylmalonate-semialdehyde dehydrogenase: EHF33_16930.
- Succinate <=> Succinyl-CoA. ATP + Succinate + CoA <=> ADP + Orthophosphate + Succinyl-CoA (R00405, EC 6.2.1.5). Catalysed by succinyl-CoA synthetase alpha subunit: sucD (EHF33_00640); succinyl-CoA synthetase beta subunit: EHF33_00645.
- 2-Hydroxybutanoic acid <=> 2-Oxobutanoate. 2-Hydroxybutanoic acid + NAD+ <=> 2-Oxobutanoate + NADH + H+ (R01000, EC 1.1.1.27). Catalysed by L-lactate dehydrogenase: EHF33_15210.
- Glycerone phosphate => Methylglyoxal. Glycerone phosphate <=> Methylglyoxal + Orthophosphate (R01016, EC 4.2.3.3). Catalysed by methylglyoxal synthase: mgsA (EHF33_06030).

Compounds on the reference map, across all species:
Acetyl-CoA; Succinate; Thiamin diphosphate; Malonyl-CoA; Succinyl-CoA; beta-Alanine; Propanoyl-CoA; 2-Oxobutanoate; Glycerone phosphate; Propanoate; (S)-Lactate; 3-Oxopropanoate; (S)-Lactaldehyde; Propanal; Acrylic acid; Methylglyoxal; Propane-1,2-diol; (S)-Methylmalonyl-CoA; Propynoate; Lactoyl-CoA; Propenoyl-CoA; 3-Hydroxypropanoate; (R)-Methylmalonyl-CoA; Methylmalonate; 2-Methylcitrate; beta-Alanyl-CoA; Propanoyl phosphate; (Z)-But-2-ene-1,2,3-tricarboxylate; (2S,3R)-3-Hydroxybutane-1,2,3-tricarboxylate; Hydroxyacetone; 3-Hydroxypropionyl-CoA; Propane-1-ol; Propionyladenylate; 2-Hydroxybutanoic acid; 3-Oxopropionyl-CoA; (S)-Methylmalonate semialdehyde; Enzyme N6-(lipoyl)lysine; Enzyme N6-(dihydrolipoyl)lysine; 2-(alpha-Hydroxypropyl)thiamine diphosphate; Enzyme N6-(S-propyldihydrolipoyl)lysine; 2-Methyl-trans-aconitate

This pathway is Propanoate metabolism - Deinococcus psychrotolerans.
KEGG pathway dph00640
Class: Metabolism > Carbohydrate metabolism

Related pathways:
- Glycolysis / Gluconeogenesis; Citrate cycle (TCA cycle); Glycine, serine and threonine metabolism; Cysteine and methionine metabolism; Valine, leucine and isoleucine degradation; beta-Alanine metabolism; Pyruvate metabolism; C5-Branched dibasic acid metabolism; Pantothenate and CoA biosynthesis
